Organism: Trifolium pratense
Source: MapMan bin assignment (PLAZA 5.0)

Genes assigned to this bin (33):
TPR.G12561, TPR.G13396, TPR.G13629, TPR.G13886, TPR.G18267, TPR.G22586, TPR.G24631, TPR.G24633, TPR.G24673, TPR.G24724, TPR.G24725, TPR.G24726, TPR.G24727, TPR.G24728, TPR.G24729, TPR.G24730, TPR.G24731, TPR.G24732, TPR.G26719, TPR.G26728, TPR.G29061, TPR.G30620, TPR.G32528, TPR.G32558, TPR.G34230,
TPR.G36425, TPR.G37138, TPR.G4109, TPR.G5288, TPR.G6811, TPR.G6817, TPR.G7339, TPR.G9416

MapMan bin: Redox homeostasis > glutathione-based redox regulation > glutathione S-transferase activities > class tau glutathione S-transferase
Identifier: 10.3.3.3
Parent bin: Redox homeostasis > glutathione-based redox regulation > glutathione S-transferase activities
